A KEGG organism pathway
Organism: Ovis canadensis (bighorn sheep) (Eukaryotes > Animals > Mammals > Artiodactyla)
The steps and any description are KEGG's general ones. This genome's genes are matched to them by orthology.
Only part of this genome's gene assignments is listed here.

## Interactions and regulation (reference wiring, genes placed by orthology)
  Key: -> activation, -| inhibition, => induced expression, =| repressed expression, --- binding, -+- dissociation, ..> indirect effect, -/- lost interaction, ... state change.
  ABCA1 --- APOA1
  APOA1 --- ABCA1
  APOB --- SORT1
  APOE --- LRP1
  LRPAP1 -| LRP1
  SORT1 --- APOB
  VDAC1/VDAC2/VDAC3 --- STAR

## Genes
  CYP7A1 (138445774): cholesterol 7alpha-monooxygenase [K00489; EC 1.14.14.23]
  LIPA (138427854): lysosomal acid lipase/cholesteryl ester hydrolase [K01052; EC 3.1.1.13]
  APOE (138418705): apolipoprotein E [K04524]
  LRP1 (138437497): low-density lipoprotein receptor-related protein 1 (alpha-2-macroglobulin receptor) [K04550]
  ABCA1 (138433252): ATP-binding cassette, subfamily A (ABC1), member 1 [K05641]
  VDAC1 (138441289): voltage-dependent anion channel protein 1 [K05862]
  VAPA (138428220): vesicle-associated membrane protein-associated protein A isoform X1 [K06096]
  APOA1 (138421258): apolipoprotein A-I [K08757]
  APOA2 (138417136): apolipoprotein A-II [K08758]
  138421316: apolipoprotein C-III [K08759]
  VAPB (138417604): vesicle-associated membrane protein-associated protein B [K10707]
  SORT1 (138431933): sortilin [K12388]
  SCARB1 (138422437): scavenger receptor class B, member 1 [K13885]
  NCEH1 (138423667): neutral cholesterol ester hydrolase 1 [K14349; EC 3.1.1.-]
  APOB (138435490): apolipoprotein B [K14462]
  VDAC2 (138430187): voltage-dependent anion channel protein 2 [K15040]
  VDAC3 (138430750): voltage-dependent anion channel protein 3 [K15041]
  STAR (138430955): steroidogenic acute regulatory protein, mitochondrial [K16931]
  OSBPL5 (138427166): oxysterol-binding protein-related protein 5 [K20464]
  LIPG (138428199): endothelial lipase [K22284; EC 3.1.1.3]
  ANGPTL3 (138442172): angiopoietin-like 3 [K22288]
  LRPAP1 (138442217): alpha-2-macroglobulin receptor-associated protein [K22290]

The pathway described above: Cholesterol metabolism - Ovis canadensis (bighorn sheep)
KEGG pathway ocan04979
Class: Organismal Systems > Digestive system
